Protein modification > glycosylation > N-linked glycosylation > DPMS dolichol-phosphate-mannose synthase complex > membrane-anchor component DPMS2
Panicum hallii, MapMan bin assignment (PLAZA 5.0)

Identifier: 18.1.1.2.2
Parent bin: Protein modification > glycosylation > N-linked glycosylation > DPMS dolichol-phosphate-mannose synthase complex

Genes assigned to this bin (1):
- Pahal.8G042700
